Cyanoamino acid metabolism - Actinoplanes sichuanensis
KEGG pathway asic00460
Organism: Actinoplanes sichuanensis (Prokaryotes > Bacteria > Actinomycetota > Actinoplanes)
Derived from the reference map by orthology, which does not show that the pathway is active here.
Class: Metabolism > Metabolism of other amino acids

[Reactions]
* 3-Cyano-L-alanine => gamma-Glutamyl-beta-cyanoalanine. 3-Cyano-L-alanine + L-Glutamate <=> gamma-Glutamyl-beta-cyanoalanine + H2O (R03970, EC 2.3.2.2). Catalysed by gamma-glutamyltranspeptidase / glutathione hydrolase: ggt_2 (Q0Z83_105900), ggt_1 (Q0Z83_082710).
* 3-Aminopropiononitrile => gamma-Glutamyl-beta-aminopropiononitrile. 3-Aminopropiononitrile + L-Glutamate <=> gamma-Glutamyl-beta-aminopropiononitrile + H2O (R03971, EC 2.3.2.2). Catalysed by gamma-glutamyltranspeptidase / glutathione hydrolase: ggt_2, ggt_1.
* Dhurrin => (S)-4-Hydroxymandelonitrile. Dhurrin + H2O <=> (S)-4-Hydroxymandelonitrile + beta-D-Glucose (R10035, EC 3.2.1.21). Catalysed by beta-glucosidase: Q0Z83_108320, Q0Z83_019350, Q0Z83_029690, Q0Z83_058400, Q0Z83_058970, Q0Z83_069860, Q0Z83_072790, Q0Z83_075920, Q0Z83_077960; beta-glucosidase: Q0Z83_093280, Q0Z83_105520, Q0Z83_027620, Q0Z83_048670, Q0Z83_084420.
* Glycine <=> L-Serine. 5,10-Methylenetetrahydrofolate + Glycine + H2O <=> Tetrahydrofolate + L-Serine (R00945, EC 2.1.2.1). Catalysed by glycine hydroxymethyltransferase: Q0Z83_097890, Q0Z83_083580.
* Prunasin => Mandelonitrile. Prunasin + H2O <=> Mandelonitrile + D-Glucose (R02558, EC 3.2.1.21). Catalysed by beta-glucosidase: Q0Z83_108320, Q0Z83_019350, Q0Z83_029690, Q0Z83_058400, Q0Z83_058970, Q0Z83_069860, Q0Z83_072790, Q0Z83_075920, Q0Z83_077960; beta-glucosidase: Q0Z83_093280, Q0Z83_105520, Q0Z83_027620, Q0Z83_048670, Q0Z83_084420.
* Amygdalin => Prunasin. Prunasin + D-Glucose <=> Amygdalin + H2O (R02985, EC 3.2.1.21). Catalysed by beta-glucosidase: Q0Z83_108320, Q0Z83_019350, Q0Z83_029690, Q0Z83_058400, Q0Z83_058970, Q0Z83_069860, Q0Z83_072790, Q0Z83_075920, Q0Z83_077960; beta-glucosidase: Q0Z83_093280, Q0Z83_105520, Q0Z83_027620, Q0Z83_048670, Q0Z83_084420.
* Lotaustralin => (2R)-2-Hydroxy-2-methylbutanenitrile. Lotaustralin + H2O <=> (2R)-2-Hydroxy-2-methylbutanenitrile + beta-D-Glucose (R10039, EC 3.2.1.21). Catalysed by beta-glucosidase: Q0Z83_108320, Q0Z83_019350, Q0Z83_029690, Q0Z83_058400, Q0Z83_058970, Q0Z83_069860, Q0Z83_072790, Q0Z83_075920, Q0Z83_077960; beta-glucosidase: Q0Z83_093280, Q0Z83_105520, Q0Z83_027620, Q0Z83_048670, Q0Z83_084420.
* Linamarin => Acetone cyanohydrin. Linamarin + H2O <=> Acetone cyanohydrin + beta-D-Glucose (R10040, EC 3.2.1.21). Catalysed by beta-glucosidase: Q0Z83_108320, Q0Z83_019350, Q0Z83_029690, Q0Z83_058400, Q0Z83_058970, Q0Z83_069860, Q0Z83_072790, Q0Z83_075920, Q0Z83_077960; beta-glucosidase: Q0Z83_093280, Q0Z83_105520, Q0Z83_027620, Q0Z83_048670, Q0Z83_084420.
